XMP biosynthesis via salvage pathway in Bifidobacterium mongoliense DSM 21395

Class: Purine metabolism. Proteins placed by automatic annotation (unreviewed entries).

Sub-pathway: XMP from xanthine
Step 1 of 1: xanthine phosphoribosyltransferase (EC 2.4.2.22). Genes: xpt (BMON_0244, A0A087CAS1)
  XMP + diphosphate = xanthine + 5-phospho-alpha-D-ribose 1-diphosphate [RHEA:10800]
